MapMan bin: Coenzyme metabolism > NAD/NADP biosynthesis > nicotinamide/nicotinate mononucleotide adenylyltransferase
Species: Helianthus annuus
Database: MapMan bin assignment (PLAZA 5.0)
Identifier: 7.9.3
Parent bin: Coenzyme metabolism > NAD/NADP biosynthesis

Genes assigned to this bin (1):
- HanXRQChr03g0074031
